# Phenazine biosynthesis - Micromonospora maris
KEGG pathway vma00405
Organism: Micromonospora maris (Prokaryotes > Bacteria > Actinomycetota > Micromonospora)
Projected from a reference pathway through KEGG orthologs, so not all of it need apply to this organism.
Class: Metabolism > Biosynthesis of other secondary metabolites

Reactions
- Chorismate => 2-Amino-2-deoxyisochorismate. 2-Amino-2-deoxyisochorismate + L-Glutamate <=> Chorismate + L-Glutamine (R08956, EC 2.6.1.86). Catalysed by 2-amino-4-deoxychorismate synthase: VAB18032_25130.
- (5S,6S)-6-Amino-5-hydroxycyclohexa-1,3-diene-1-carboxylate <=> (1R,6S)-6-Amino-5-oxocyclohex-2-ene-1-carboxylate (R09707, EC 5.3.3.17). Catalysed by trans-2,3-dihydro-3-hydroxyanthranilate isomerase: VAB18032_08125.
- Chorismate => Anthranilate. Chorismate + L-Glutamine <=> Anthranilate + Pyruvate + L-Glutamate (R00986, EC 4.1.3.27). Catalysed by anthranilate synthase component I: VAB18032_26601.

Compounds on the reference map, across all species
Anthranilate; Chorismate; Pyocyanine; Octanoyl-CoA; Anthraniloyl-CoA; 2-Heptyl-3-hydroxy-quinolone; Phenazine-1,6-dicarboxylic acid; 2-Amino-2-deoxyisochorismate; (5S,6S)-6-Amino-5-hydroxycyclohexa-1,3-diene-1-carboxylate; (1R,6S)-6-Amino-5-oxocyclohex-2-ene-1-carboxylate; 2-Heptyl-4(1H)-quinolone; 5,10-Dihydrophenazine-1-carboxylate; 9-(Dimethylallyl)-5,10-dihydrophenazine-1-carboxylate; 5-Methylphenazine-1-carboxylate; (1R,6R)-1,4,5,5a,6,9-Hexahydrophenazine-1,6-dicarboxylate; (1R,10aS)-1,4,10,10a-Tetrahydrophenazine-1,6-dicarboxylate; (5aS)-5,5a-Dihydrophenazine-1,6-dicarboxylate; (1R,10aS)-1,4,10,10a-Tetrahydrophenazine-1-carboxylate; (10aS)-10,10a-Dihydrophenazine-1-carboxylate; (1R)-1,4,5,10-Tetrahydrophenazine-1-carboxylate; Phenazine-1-carboxylate; (2-Aminobenzoyl)acetyl-CoA; (2-Aminobenzoyl)acetate; (1R,5aS,6R)-4a-Hydroxy-1,4,4a,5,5a,6,9,10a-octahydrophenazine-1,6-dicarboxylate; 5,10-Dihydrophenazine-1,6-dicarboxylate; 5,10-Dihydrophenazine; Phenazine; 1-Hydroxyphenazine; S-Anthraniloyl-L-cysteinyl-protein; S-Octanoyl-L-cysteinyl-protein; 1-(2-Aminophenyl)decane-1,3-dione

Related pathways
- Phenylalanine, tyrosine and tryptophan biosynthesis
